Organism: Trinickia caryophylli. Proteins placed by automatic annotation (unreviewed entries).

Sub-pathway: prephenate from chorismate
Step 1 of 1: chorismate mutase (EC 5.4.99.5). Genes: SAMN06295900_101555 (A0A1X7CL30)
  chorismate = prephenate [RHEA:13897]
Step 1 of 1: chorismate mutase (EC 5.4.99.5); prephenate dehydratase (EC 4.2.1.51). Genes: SAMN06295900_104112 (A0A1X7DX03)
  chorismate = prephenate [RHEA:13897]
  prephenate + H(+) = 3-phenylpyruvate + CO2 + H2O [RHEA:21648]

Not placed at a step:
Other members. Genes: SAMN06295900_103230 (A0A1X7DHF5)

Pathway: prephenate biosynthesis (metabolic intermediate biosynthesis) in Trinickia caryophylli.
